Organism: Cucumis sativus
Source: MapMan bin assignment (MapMan store resource 536)

Type-I-residues E3 ligase (1):
csav3_3g034880

Type-II-residues E3 ligase (1):
csav3_7g025900

MapMan bin: Protein homeostasis > ubiquitin-proteasome system > N-degron pathways > Arg/N-degron pathway > Arg/N-recognin activities
Identifier: 19.2.1.2.2
Parent bin: Protein homeostasis > ubiquitin-proteasome system > N-degron pathways > Arg/N-degron pathway
Child terms with annotated genes: Protein homeostasis > ubiquitin-proteasome system > N-degron pathways > Arg/N-degron pathway > Arg/N-recognin activities > type-I-residues E3 ubiquitin ligase (PRT6) (1); Protein homeostasis > ubiquitin-proteasome system > N-degron pathways > Arg/N-degron pathway > Arg/N-recognin activities > type-II-residues E3 ubiquitin ligase (PRT1) (1)
